L-lysine biosynthesis via DAP pathway in Halorubrum tebenquichense DSM 14210

Class: Amino-acid biosynthesis. Proteins placed by automatic annotation (unreviewed entries).

Sub-pathway: (S)-tetrahydrodipicolinate from L-aspartate
Step 1 of 4: aspartate kinase (EC 2.7.2.4). Genes: C472_07410 (M0DTJ3)
  L-aspartate + ATP = 4-phospho-L-aspartate + ADP [RHEA:23776]
Step 3 of 4: 4-hydroxy-tetrahydrodipicolinate synthase (EC 4.3.3.7). Genes: dapA (C472_10159, M0DMG5)
  L-aspartate 4-semialdehyde + pyruvate = (2S,4S)-4-hydroxy-2,3,4,5-tetrahydrodipicolinate + H2O + H(+) [RHEA:34171]
Step 4 of 4: 4-hydroxy-tetrahydrodipicolinate reductase (EC 1.17.1.8). Genes: dapB (C472_10154, M0DR93)
  (S)-2,3,4,5-tetrahydrodipicolinate + NAD(+) + H2O = (2S,4S)-4-hydroxy-2,3,4,5-tetrahydrodipicolinate + NADH + H(+) [RHEA:35323]
  (S)-2,3,4,5-tetrahydrodipicolinate + NADP(+) + H2O = (2S,4S)-4-hydroxy-2,3,4,5-tetrahydrodipicolinate + NADPH + H(+) [RHEA:35331]

Sub-pathway: L-lysine from DL-2,6-diaminopimelate
Step 1 of 1: diaminopimelate decarboxylase (EC 4.1.1.20). Genes: lysA (C472_10144, M0DPP9)
  meso-2,6-diaminopimelate + H(+) = L-lysine + CO2 [RHEA:15101]
